Organism: Nicotiana tabacum
Source: PlantRegMap (part 2 of 2)

Genes with the motif in their promoter, continued:
LOC107774799, LOC107782430, LOC107796716, LOC107821446, LOC107762854, LOC107815158, LOC107769586, LOC107788490, LOC107812568, LOC107781460, LOC107793774, LOC107831388, LOC107800854, LOC107786983, LOC107780949, LOC107830948, LOC107766235, LOC107792266, LOC107798181, LOC107800930, LOC107825650, LOC107764872, LOC107794574, LOC107826840, LOC107767610,
LOC107810796, LOC107776050, LOC107786668, LOC107774759, LOC107799593, LOC107789252, LOC107761548, LOC107794463, LOC107784501, LOC107766219, LOC107776660, LOC107772976, LOC107811131, LOC107781926, LOC107768041, LOC107766060, LOC107782945, LOC107826698, LOC107791419, LOC107778809, LOC107820090, LOC107767046, LOC107777371, LOC107820513, LOC107799869,
LOC107832717, LOC107772481, LOC107813754, LOC107781025, LOC107791987, LOC107768278, LOC107777092, LOC107800330, LOC107791952, LOC107784622, LOC107785106, LOC107779951, LOC107814121, LOC107761635, LOC107818130, LOC107759007, LOC107807758, LOC107797399, LOC107785970, LOC107767809, LOC107814622, LOC107823923, LOC107805182, LOC107816068, LOC107816757,
LOC107815595, LOC107765645, LOC107817553, LOC107759825, LOC107803136, TRNAD-GUC, LOC107821359, LOC107832588, LOC107806478, LOC107832817, LOC107825003, LOC107811130, LOC107828037, LOC107785894, LOC107805966, LOC107799168, LOC107803919, LOC107792980, LOC107788200, LOC107787373, LOC107796124, LOC107781092, LOC107787033, LOC107832482, LOC107773510,
LOC107801752, LOC107785254, LOC107830297, LOC107768063, LOC107812445, LOC107784319, LOC107793691, LOC107811561, LOC107767780, LOC107804972, LOC107787259, LOC107824883, LOC107822994, LOC107797434, LOC107763940, LOC107806126, LOC107764190, LOC107778106, LOC107796946, LOC107832489, LOC107790001, LOC107769922, LOC107765443, LOC107806296, LOC107805273,
LOC107784918, LOC107790673, LOC107766963, LOC107777329, LOC107781047, LOC107777806, LOC107781200, LOC107782844, LOC107805508, LOC107829813, LOC107820746, LOC107801938, LOC107814934, LOC107794316, LOC107829884, LOC107789866, LOC107799423, LOC107796875, LOC107768807, LOC107802754, LOC107766448, LOC107775704, LOC107770261, LOC107802312, LOC107813381,
LOC107811942, LOC107815616, LOC107799736, LOC107795214, LOC107775442, LOC107769021, LOC107774581, LOC107759687, LOC107828801, LOC107766516, LOC107830771, LOC107799952, LOC107781459, LOC107819159, LOC107766358, LOC107798347, LOC107826656, LOC107790107, LOC107831936, LOC107820486, LOC107808332, LOC107801006, LOC107801282, LOC107797363, LOC107760869,
LOC107820874, LOC107769322, LOC107815888, LOC107808414, LOC107806974, LOC107811842, LOC107788239, LOC107781424, LOC107776204, LOC107828548, LOC107814377, LOC107829552, LOC107820572, LOC107815125, LOC107766466, LOC107815447, LOC107804117, LOC107759840, LOC107796398, LOC107772319, LOC107813382, LOC107789215, LOC107763563, LOC107806142, LOC107806668,
LOC107808418, LOC107832269, LOC107785555, LOC107821355, LOC107772340, LOC107805387, LOC107770732, LOC107829129, LOC107780354, LOC107790603, LOC107803767, LOC107794894, LOC107787892, LOC107769588, TRNAL-CAA, LOC107794066, LOC107809034, TRNAQ-UUG, LOC107810878, LOC107831527, LOC107802663, LOC107809325, LOC107811165, LOC107778912, LOC107790592,
LOC107766713, LOC107799375, LOC107788855, LOC107809413, LOC107815064, LOC107800153, LOC107822335, LOC107782091, LOC107762963, LOC107788760, LOC107814963, LOC107798643, LOC107809423, LOC107776938, LOC107776436, LOC107785914, LOC107776493, LOC107822857, LOC107812206, LOC107763287, LOC107791585, LOC107814493, LOC107789091, LOC107829538, LOC107806387,
LOC107794413, LOC107775014, LOC107774425, LOC107829287, LOC107805072, LOC107794217, LOC107793513, LOC107819459, LOC107828147, LOC107762233, LOC107801323, LOC107818110, LOC107804956, LOC107792214, LOC107772453, LOC107777458, LOC107772102, TRNAS-AGA, LOC107764588, LOC107806833, LOC107824236, LOC107791838, LOC107795981, LOC107819816, LOC107761878,
LOC107765953, LOC107790480, LOC107827962, LOC107792163, LOC107789100, LOC107787868, LOC107809327, LOC107816901, LOC107797911, LOC107768680, LOC107805061, LOC107770071, LOC107788882, LOC107811872, LOC107804021, LOC107768410, LOC107814073, LOC107795124, LOC107815193, LOC107787249, LOC107816904, LOC107774994, LOC107768561, LOC107830644, LOC107818310,
LOC107806784, LOC107773774, LOC107823389, LOC107784640, LOC107827019, LOC107816211, LOC107795533, LOC107805321, LOC107765285, LOC107764060, LOC107787281, LOC107781335, LOC107774986, LOC107784476, LOC107825189, LOC107770030, LOC107762670, LOC107761183, LOC107778635, LOC107761794, LOC107778525, LOC107781367, LOC107781454, LOC107791791, LOC107762700,
LOC107832746, LOC107814287, LOC107771082, LOC107812493, LOC107786782, LOC107759091, LOC107805888, LOC107768420, LOC107794163, LOC107768316, LOC107826368, LOC107817386, LOC107816300, LOC107821611, LOC107759952, LOC107799773, LOC107762882, LOC107791404, LOC107794644, LOC107819191, LOC107799056, LOC107771698, LOC107770334, LOC107787119, LOC107778575,
LOC107813444, LOC107779332, LOC107768308, LOC107762079, LOC107767158, LOC107781218, LOC107816992, LOC107769187, LOC107795560, LOC107783483, LOC107788831, LOC107809876, LOC107785214, LOC107816656, LOC107824973, LOC107762551, LOC107817865, LOC107779660, LOC107832012, LOC107782884, LOC107824910, LOC107827821, LOC107804988, LOC107763213, LOC107768575,
LOC107766216, LOC107808746, LOC107781022, LOC107784431, LOC107783507, LOC107791045, LOC107759662, LOC107814054, LOC107822978, LOC107810188, LOC107828781, LOC107764560, LOC107796604, LOC107787932, LOC107815149, LOC107771464, orf103a, LOC107832388, LOC107818303, LOC107790291, LOC107769260, LOC107814081, LOC107806460, LOC107813988, LOC107777000,
LOC107831364, LOC107778148, TRNAK-UUU, LOC107772806, LOC107776130, LOC107827978, LOC107804298, LOC107794421, LOC107781939, LOC107813791, LOC107781099, LOC107786462, LOC107821057, LOC107805767, LOC107795830, LOC107820189, LOC107789128, LOC107793437, LOC107760442, LOC107825496, LOC107825324, LOC107799227, LOC107762965, LOC107810177, LOC107784506,
LOC107760983, LOC107763494, LOC107828116, LOC107796653, LOC107806092, LOC107799516, LOC107768235, LOC107770116, LOC107803256, LOC107781004, LOC107829668, LOC107789253, LOC107797098, LOC107806997, LOC107828330, LOC107798556, LOC107803393, LOC107793390, LOC107784912, LOC107769786, LOC107771184, LOC107809272, LOC107777896, orf109c, LOC107818838,
LOC107760324, LOC107805420, LOC107806189, LOC107820826, LOC107812369, LOC107825376, LOC107791220, LOC107800293, LOC107824504, LOC107774504, LOC107832069, LOC107824768, LOC107806072, LOC107763704, LOC107800386, LOC107786111, LOC107776328, LOC107774244, LOC107765082, LOC107820065, LOC107790720, LOC107822738, LOC107829809, LOC107826319, LOC107793564,
LOC107832152, LOC107768915, LOC107810858, LOC107778796, LOC107771834, LOC107825232, LOC107800239, LOC107775043, LOC107819585, LOC107770679, LOC107814693, LOC107776886, LOC107829542, LOC107810194, LOC107819667, LOC107791980, LOC107770656, LOC107789623, LOC107764551, LOC107829460, LOC107831619, LOC107789617, LOC107830051, LOC107766989, LOC107803751,
LOC107774375, LOC107781831, LOC107774466, LOC107819489, LOC107774010, LOC107778594, LOC107821938, LOC107824942, LOC107789400, LOC107783797, LOC107825879, LOC107786115, LOC107808788, LOC107775377, LOC107776385, LOC107810845, LOC107813241, LOC107773377, LOC107793411, LOC107786700, LOC107780424, LOC107769620, LOC107815285, LOC107813234, LOC107799776,
LOC107771022, LOC107811555, LOC107786985, LOC107805340, LOC107785078, LOC107772165, LOC107767673, LOC107824319, LOC107771609, LOC107808017, LOC107785587, LOC107768203, LOC107824835, LOC107799545, LOC107789793, LOC107817096, LOC107792897, LOC107775148, LOC107766808, LOC107789772, LOC107794638, LOC107761850, LOC107763584, LOC107784669, LOC107758913,
LOC107816223, LOC107770435, LOC107801501, LOC107810390, LOC107809539, LOC107809062, LOC107799904, LOC107798837, LOC107798282, LOC107819851, LOC107765638, LOC107820839, LOC107812450, LOC107823589, LOC107787397, LOC107773533, LOC107762417, LOC107784975, LOC107826064, LOC107789489, LOC107809846, LOC107789182, LOC107806289, LOC107796667, LOC107811432,
LOC107825827, LOC107782453, LOC107820773, LOC107775114, LOC107765274, LOC107779985, LOC107808234, LOC107772885, LOC107800806, LOC107799226, LOC107790618, LOC107814741, LOC107813875, LOC107779213, LOC107785109, LOC107788461, LOC107785826, LOC107808600, LOC107783596, LOC107805027, LOC107762871, LOC107820278, LOC107805886, LOC107794495, LOC107797752,
LOC107825402, LOC107819531, LOC107782337, LOC107819895, LOC107768682, TRNAV-AAC, LOC107812686, LOC107796674, LOC107808603, LOC107805742, LOC107790308, LOC107770455, LOC107785558, LOC107830052, LOC107789934, LOC107772399, LOC107820091, LOC107774560, LOC107770452, LOC107830834, LOC107821250, LOC107818450, LOC107784185, LOC107795364, LOC107826488,
LOC107775491, LOC107784507, LOC107770623, LOC107784188, LOC107820232, LOC107798975, LOC107818623, LOC107799977, LOC107822804, LOC107790374, LOC107801714, LOC107821560, LOC107766350, LOC107812717, LOC107778353, LOC107829417, LOC107810665, LOC107794507, LOC107814050, LOC107806797, LOC107819771, LOC107779335, LOC107829214, LOC107812260, TRNAK-CUU,
LOC107799234, LOC107825981, LOC107776409, LOC107792579, LOC107804282, LOC107770196, LOC107788298, LOC107806709, LOC107822590, LOC107819226, LOC107796597, LOC107823804, LOC107771338, LOC107779557, LOC107816842, LOC107821859, LOC107796636, LOC107814480, LOC107798350, LOC107825930, LOC107759124, LOC107779619, LOC107828508, LOC107796579, LOC107828511,
LOC107776217, LOC107821210, LOC107803174, LOC107772609, LOC107767645, LOC107827529, LOC107759653, LOC107808300, LOC107781354, LOC107829857, LOC107787190, LOC107802445, LOC107796267, LOC107785025, LOC107762646, LOC107820259, LOC107812915, LOC107773039, LOC107799995, LOC107762872, LOC107804206, LOC107809982, LOC107778670, LOC107815454, LOC107815826,
LOC107781863, LOC107827178, LOC107788124, LOC107830309, LOC107816583, LOC107827841, LOC107778364, LOC107831589, LOC107766581, LOC107770221, LOC107806185, LOC107774687, LOC107804979, LOC107826667, LOC107791967, LOC107782802, LOC107826743, LOC107771613, LOC107814294, LOC107831509, LOC107779849, LOC107778510, LOC107803544, LOC107793198, LOC107821626,
LOC107765160, LOC107828896, LOC107811531, LOC107819976, LOC107827695, LOC107822182, LOC107810737, LOC107763841, nad7, LOC107807117, LOC107826423, LOC107825030, LOC107803807, LOC107814760, LOC107769181, LOC107799887, LOC107829514, LOC107782605, LOC107767546, LOC107800609, LOC107783839, LOC107796761, LOC107761305, LOC107806844, LOC107797986,
LOC107796022, LOC107786208, LOC107771216, LOC107822085, LOC107781336, LOC107795288, LOC107760597, LOC107775139, LOC107760023, LOC107771773, LOC107817399, LOC107822001, LOC107830835, LOC107775870, LOC107780885, LOC107818213, LOC107783122, LOC107784481, LOC107761170, LOC107830398, LOC107825743, LOC107825136, LOC107823168, LOC107789171, LOC107821590,
LOC107783677, LOC107764701, LOC107821896, LOC107807054, LOC107777277, LOC107829985, LOC107831573, LOC107819971, LOC107800211, LOC107799581, LOC107779759, LOC107774596, LOC107807465, LOC107825132, LOC107816039, LOC107790343, LOC107825994, LOC107770927, LOC107764749, LOC107763119, LOC107782738, LOC107831499, LOC107771850, LOC107764332, LOC107800478,
LOC107818180, LOC107776529, LOC107806514, LOC107831375, LOC107823782, LOC107787450, LOC107824257, LOC107763208, LOC107770235, LOC107770753, LOC107781992, LOC107828193, LOC107822782, LOC107799666, LOC107776905, orf103e, LOC107822127, LOC107769658, LOC107760209, LOC107821571, LOC107785722, LOC107807871, LOC107797811, LOC107768053, LOC107766362,
LOC107803874, LOC107763959, LOC107787312, LOC107807259, LOC107829054, LOC107759629, LOC107786750, LOC107820558, LOC107817315, LOC107777724, LOC107793413, LOC107784157, LOC107787386, LOC107769354, LOC107789864, LOC107798329, LOC107783949, LOC107766776, LOC107820117, LOC107824884, LOC107802773, LOC107797767, LOC107796504, LOC107774346, LOC107795685,
LOC107790167, LOC107827380, LOC107780444, LOC107826790, LOC107808398, LOC107792009, LOC107776314, LOC107831075, LOC107787470, LOC107762869, LOC107828561, LOC107809607, LOC107816122, LOC107826832, LOC107770014, LOC107795889, LOC107768506, LOC107789901, LOC107805376, LOC107775554, LOC107786632, LOC107827820, LOC107780844, LOC107806965, LOC107768646,
LOC107827494, LOC107770801, LOC107825413, LOC107761775, LOC107773087, LOC107799180, LOC107798330, LOC107804407, LOC107813705, LOC107813416, LOC107760233, LOC107795160, LOC107803830, LOC107829512, LOC107765823, LOC107771880, LOC107797715, LOC107775980, LOC107825133, LOC107784104, LOC107800988, LOC107830228, LOC107792131, LOC107816420, LOC107803034,
LOC107791718, LOC107771972, LOC107814231, LOC107768872, LOC107760319, LOC107830558, LOC107801760, LOC107795676, LOC107768587, LOC107810260, LOC107829897, LOC107785182, LOC107761977, LOC107785871, LOC107823141, LOC107792968, LOC107817753, LOC107768266, LOC107759712, LOC107812963, LOC107775422, LOC107760482, LOC107761336, LOC107826517, LOC107817995,
LOC107801529, LOC107815106, LOC107765751, LOC107818596, LOC107765229, LOC107824058, LOC107809303, LOC107796694, LOC107829693, LOC107775057, LOC107761367, LOC107790814, LOC107814936, LOC107796142, LOC107794906, LOC107814906, LOC107809629, LOC107820961, LOC107829283, LOC107816600, LOC107805451, LOC107800213, LOC107770384, LOC107759547, LOC107801045,
LOC107813837, LOC107760278, LOC107773573, LOC107777199, LOC107762036, LOC107764897, LOC107771078, LOC107761665, LOC107820288, LOC107777847, LOC107785651, LOC107792603, LOC107818058, LOC107814645, LOC107811039, LOC107761575, LOC107772583, LOC107814947, LOC107779104, LOC107795455, LOC107799743, LOC107814877, LOC107769730, LOC107787447, TRNAF-GAA,
LOC107813577, LOC107832469, LOC107767719, LOC107809749, LOC107768531, LOC107771248, LOC107793761, LOC107823160, LOC107806404, LOC107765867, LOC107773072, LOC107760901, LOC107822634, LOC107758940, LOC107780389, LOC107784347, LOC107770082, LOC107802329, LOC107799412, LOC107827485, LOC107800844, LOC107782850, LOC107791774, LOC107772507, LOC107792455,
LOC107779494, LOC107789425, LOC107779119, LOC107831314, LOC107800128, LOC107775509, LOC107801596, LOC107795549, LOC107795779, LOC107787980, LOC107810339, LOC107794067, LOC107815788, LOC107785027, LOC107824192, LOC107812728, LOC107786108, LOC107817596, LOC107827850, LOC107768989, LOC107794976, LOC107802586, LOC107814891, LOC107817794, LOC107793417,
LOC107763952, LOC107784404, LOC107799415, LOC107789134, LOC107814209, LOC107795855, LOC107808798, LOC107807639, LOC107822284, LOC107764995, LOC107810819, LOC107764642, LOC107771510, LOC107764793, LOC107768157, LOC107791599, LOC107797141, LOC107813615, LOC107829499, LOC107779967, LOC107830759, LOC107822916, LOC107769962, LOC107771446, LOC107788856,
LOC107824936, LOC107766191, LOC107790211, LOC107785896, LOC107781711, LOC107826379, LOC107783177, LOC107782285, LOC107795673, LOC107826484, LOC107781703, LOC107831671, LOC107803462, LOC107787748, LOC107807819, LOC107787205, LOC107796381, LOC107828771, LOC107786480, LOC107802504, LOC107771232, LOC107767600, LOC107799905, LOC107803298, LOC107775736,
LOC107809113, LOC107828285, LOC107770529, LOC107795976, LOC107808036, LOC107827188, LOC107790092, LOC107817156, LOC107786952, LOC107820206, LOC107798871, LOC107819029, LOC107816393, LOC107809762, LOC107795946, LOC107795450, LOC107762875, LOC107829371, LOC107777996, LOC107784717, LOC107759951, LOC107781498, LOC107779569, LOC107775473, LOC107825094,
LOC107775343, LOC107762014, LOC107761397, LOC107819565, LOC107786763, LOC107763519, LOC107809044, LOC107816555, LOC107764554, LOC107809952, LOC107774827, LOC107790998, LOC107763581, LOC107827816, LOC107793942, LOC107815916, LOC107762387, LOC107771047, LOC107807770, LOC107826100, LOC107797664, LOC107793316, LOC107820748, LOC107767349, LOC107803812,
LOC107813460, LOC107784533, LOC107773037, NitaCr107, LOC107826541, LOC107783389, LOC107830973, LOC107819906, LOC107763899, LOC107808437, LOC107764986, LOC107817435, LOC107795583, LOC107814986, TRNAA-UGC, LOC107807944, LOC107771007, LOC107789268, LOC107803877, LOC107814428, LOC107778862, LOC107802588, LOC107784836, LOC107829307, LOC107772530,
orf162, LOC107826771, LOC107828017, LOC107782092, LOC107763764, LOC107780363, LOC107798357, LOC107775346, LOC107765864, LOC107761990, LOC107803127, LOC107792979, LOC107779154, LOC107800238, LOC107783812, LOC107830400, LOC107828535, LOC107766913, LOC107815316, LOC107774857, LOC107789797, LOC107824775, LOC107812821, LOC107810607, LOC107820151,
LOC107800623, LOC107804064, LOC107776800, LOC107771907, LOC107808857, LOC107821411, LOC107812146, LOC107813927, LOC107771311, LOC107825784, LOC107792450, LOC107805253, LOC107805646, LOC107807135, LOC107777002, LOC107811065, LOC107789701, LOC107821504, LOC107808052, LOC107784839, LOC107800432, LOC107795937, LOC107769211, LOC107797561, LOC107792388,
LOC107824465, LOC107766897, LOC107794842, LOC107799167, LOC107762171, LOC107816276, LOC107821540, LOC107774838, LOC107793311, LOC107812899, LOC107789858, LOC107784147, LOC107759031, LOC107781674, LOC107824511, LOC107777113, LOC107776327, LOC107787050, LOC107785657, LOC107819402, LOC107796629, LOC107806758, LOC107805891, LOC107817574, LOC107825384,
LOC107778858, LOC107825515, LOC107814938, LOC107830185, LOC107803220, LOC107806113, LOC107772208, LOC107776351, LOC107832139, LOC107829711, LOC107767991, LOC107794441, LOC107821781, LOC107760369, LOC107793064, LOC107764646, LOC107770444, LOC107788987, LOC107790547, LOC107813179, LOC107787308, LOC107832308, LOC107821773, LOC107825428, LOC107772134,
LOC107809821, LOC107810867, LOC107820394, LOC107771092, LOC107785352, LOC107777925, LOC107788476, LOC107799469, LOC107826723, LOC107801615, LOC107768737, LOC107802622, LOC107804704, LOC107775149, LOC107767028, LOC107827806, LOC107762181, LOC107818243, LOC107811640, LOC107822906, LOC107798723, LOC107767938, LOC107796714, LOC107829270, LOC107826812,
LOC107818330, LOC107783787, LOC107825156, LOC107815665, LOC107760238, LOC107760434, LOC107813782, LOC107788585, LOC107811084, LOC107766238, LOC107810019, LOC107766354, LOC107821668, LOC107779923, LOC107771869, LOC107778329, LOC107828753, LOC107767421, LOC107794133, LOC107808274, LOC107817624, LOC107761182, LOC107795926, LOC107815186, LOC107775264,
LOC107810371, LOC107770182, LOC107822190, LOC107817873, LOC107780762, LOC107770980, LOC107812797, LOC107762383, LOC107784253, LOC107782274, LOC107811902, LOC107790509, LOC107771968, LOC107822345, LOC107827386, LOC107771435, LOC107784602, LOC107782181, LOC107778582, LOC107821500, LOC107794113, LOC107770475, LOC107832318, LOC107820595, LOC107794391,
LOC107771630, LOC107759642, LOC107771639, LOC107827120, LOC107785635, LOC107824732, LOC107772057, LOC107829420, LOC107766193, LOC107787132, LOC107791545, LOC107812694, LOC107803611, LOC107807986, LOC107792994, LOC107817773, LOC107784254, LOC107771241, LOC107829414, LOC107830024, LOC107785067, LOC107779371, LOC107822205, LOC107774361, LOC107800061,
LOC107811387, LOC107765074, LOC107829453, LOC107827648, LOC107810149, LOC107815828, LOC107788991, LOC107826424, LOC107790541, LOC107820384, LOC107806677, LOC107809337, LOC107780541, LOC107791290, LOC107768313, LOC107806219, LOC107800483, LOC107810190, LOC107827336, LOC107771430, LOC107783601, LOC107775986, LOC107768052, LOC107813139, LOC107778518,
LOC107806261, LOC107816743, LOC107767642, LOC107765934, LOC107828893, LOC107763979, LOC107808991, LOC107808800, LOC107817551, LOC107782302, LOC107780360, LOC107788615, LOC107790387, LOC107763002, LOC107779384, LOC107793210, LOC107774400, LOC107805614, LOC107798568, LOC107766026, LOC107768411, LOC107765232, LOC107789024, LOC107819912, LOC107798275,
LOC107766600, LOC107787238, LOC107821408, LOC107776848, LOC107828948, LOC107768179, LOC107812645, LOC107770238, LOC107812067, LOC107760756, LOC107785234, LOC107791742, LOC107771778, LOC107816021, LOC107824200, LOC107824841, LOC107820327, LOC107764344, LOC107799125, LOC107826023, LOC107789323, LOC107790075, LOC107770981, LOC107822830, LOC107764174,
LOC107765750, LOC107810993, LOC107781761, LOC107819174, LOC107794990, LOC107776791, LOC107816442, LOC107809415, LOC107802723, LOC107774052, LOC107821689, LOC107767958, LOC107802024, LOC107765725, LOC107788179, LOC107831493, LOC107821372, LOC107796605, LOC107794997, LOC107770527, LOC107759832, LOC107831325, LOC107828845, LOC107782741, LOC107763980,
LOC107765061, LOC107784304, LOC107791351, LOC107824345, LOC107805434, LOC107831139, LOC107782338, LOC107770760, LOC107805796, LOC107821447, LOC107798611, LOC107817689, LOC107802201, LOC107823949, LOC107761324, LOC107763459, LOC107830077, LOC107807170, LOC107810608, LOC107820181, LOC107820365, LOC107819106, LOC107791405, LOC107789257, LOC107819156,
LOC107796282, LOC107785716, LOC107811559, LOC107768304, LOC107817394, LOC107767163, LOC107813855, LOC107778808, LOC107788897, LOC107825539, LOC107800762, LOC107819800, LOC107806026, LOC107785797, LOC107828416, LOC107807759, LOC107801759, LOC107812521, LOC107784970, LOC107760784, LOC107772577, LOC107800990, LOC107785492, LOC107785566, LOC107763592,
LOC107766942, LOC107830643, LOC107784082, LOC107792175, LOC107802426, LOC107759754, LOC107811819, LOC107812752, LOC107778301, LOC107832754, LOC107801879, LOC107782758, LOC107769900, LOC107799949, LOC107813897, LOC107787655, LOC107806226, LOC107787967, LOC107770499, LOC107793682, LOC107787409, LOC107807315, LOC107770199, LOC107799603, LOC107758961,
LOC107821559, LOC107763424, LOC107814626, LOC107823125, LOC107828101, LOC107798315, LOC107789041, LOC107808187, LOC107767501, LOC107821566, LOC107783903, LOC107789567, LOC107827450, LOC107794328, LOC107804564, LOC107796592, LOC107806263, LOC107829260, LOC107769787, LOC107781068, LOC107766138, LOC107791768, LOC107803304, LOC107808739, LOC107805102,
LOC107793836, LOC107828899, LOC107765928, LOC107794342, LOC107830255, LOC107807670, LOC107822684, LOC107759408, LOC107792755, LOC107820512, LOC107816945, LOC107815547, LOC107828856, LOC107819795, LOC107812724, LOC107806799, LOC107797488, LOC107830275, LOC107827014, LOC107813250, LOC107783884, LOC107769402, LOC107777280, LOC107778616, LOC107816598,
LOC107797913, LOC107831956, LOC107788498, LOC107786799, LOC107829996, LOC107782393, LOC107775567, LOC107812317, LOC107820988, LOC107809132, LOC107812103, LOC107789363, LOC107830926, LOC107818438, LOC107787039, LOC107822059, LOC107785859, LOC107802399, LOC107831878, LOC107763678, LOC107824348, LOC107818768, LOC107766934, LOC107765644, LOC107832662,
LOC107779546, LOC107772287, LOC107813452, LOC107812283, LOC107805744, LOC107823976, LOC107799569, LOC107808403, LOC107778803, LOC107800537, LOC107783309, LOC107830438, LOC107817431, LOC107831755, LOC107777406, LOC107763902, LOC107807993, LOC107763567, LOC107781201, LOC107764802, LOC107781594, LOC107773108, LOC107770172, LOC107818090, LOC107775720,
LOC107828766, LOC107781456, LOC107814924, LOC107807815, LOC107784788, LOC107807031, trnC(gca)

Regulon: LOC107822582 targets
